Organism: Equus caballus

Receptors in cell-cell communication lists:
- AQP5: listed by ConnectomeDB2025; inferred from the human pair; PMID 18696337
- CD4: listed by ConnectomeDB2025; inferred from the human pair; PMID 10820003

Ligand: PIP